Metabolic network rhea_HALSA of Halobacterium salinarum (strain ATCC 700922 / JCM 11081 / NRC-1) (Halobacterium halobium): one group of reactions.

- ADP + H(+) + phosphate <=> ATP + H2O [generic compartment 1]. Genes:  ,  or gvpN or VNG_RS09270 or VNG_RS04025 or VNG_1406G

Group: Isomerases: isomerases altering macromolecular conformation (EC 5.6)
